IMP biosynthesis via de novo pathway in Chloracidobacterium thermophilum B

Class: Purine metabolism. Proteins placed by automatic annotation (unreviewed entries).

Sub-pathway: IMP from 5-formamido-1-(5-phospho-D-ribosyl)imidazole-4-carboxamide
Step 1 of 1: IMP cyclohydrolase (EC 3.5.4.10); phosphoribosylaminoimidazolecarboxamide formyltransferase (EC 2.1.2.3). Genes: purH (Cabther_A0516, G2LI58)
  IMP + H2O = 5-formamido-1-(5-phospho-D-ribosyl)imidazole-4-carboxamide [RHEA:18445]
  (6R)-10-formyltetrahydrofolate + 5-amino-1-(5-phospho-beta-D-ribosyl)imidazole-4-carboxamide = 5-formamido-1-(5-phospho-D-ribosyl)imidazole-4-carboxamide + (6S)-5,6,7,8-tetrahydrofolate [RHEA:22192]

Sub-pathway: N(1)-(5-phospho-D-ribosyl)glycinamide from 5-phospho-alpha-D-ribose 1-diphosphate
Step 1 of 2: amidophosphoribosyltransferase (EC 2.4.2.14). Genes: purF (Cabther_A0617, G2LFH3)
  5-phospho-beta-D-ribosylamine + L-glutamate + diphosphate = 5-phospho-alpha-D-ribose 1-diphosphate + L-glutamine + H2O [RHEA:14905]
Step 2 of 2: phosphoribosylamine--glycine ligase (EC 6.3.4.13). Genes: purD (Cabther_A0427, G2LGS7)
  5-phospho-beta-D-ribosylamine + glycine + ATP = N(1)-(5-phospho-beta-D-ribosyl)glycinamide + ADP + phosphate + H(+) [RHEA:17453]

Sub-pathway: N(2)-formyl-N(1)-(5-phospho-D-ribosyl)glycinamide from N(1)-(5-phospho-D-ribosyl)glycinamide (10-formyl THF route)
Step 1 of 1: phosphoribosylglycinamide formyltransferase 1 (EC 2.1.2.2). Genes: purN (Cabther_A0367, G2LGL8)
  N(1)-(5-phospho-beta-D-ribosyl)glycinamide + (6R)-10-formyltetrahydrofolate = N(2)-formyl-N(1)-(5-phospho-beta-D-ribosyl)glycinamide + (6S)-5,6,7,8-tetrahydrofolate + H(+) [RHEA:15053]

Sub-pathway: 5-amino-1-(5-phospho-D-ribosyl)imidazole from N(2)-formyl-N(1)-(5-phospho-D-ribosyl)glycinamide
Step 1 of 2: phosphoribosylformylglycinamidine synthase (EC 6.3.5.3). Genes: purL (Cabther_A2239, G2LF46), purS (Cabther_A1639, G2LJA1)
  N(2)-formyl-N(1)-(5-phospho-beta-D-ribosyl)glycinamide + L-glutamine + ATP + H2O = 2-formamido-N(1)-(5-O-phospho-beta-D-ribosyl)acetamidine + L-glutamate + ADP + phosphate + H(+) [RHEA:17129]
Step 1 of 2: phosphoribosylformylglycinamidine synthase (EC 6.3.5.3); glutaminase (EC 3.5.1.2). Genes: purQ (Cabther_A0091, G2LFD3)
  N(2)-formyl-N(1)-(5-phospho-beta-D-ribosyl)glycinamide + L-glutamine + ATP + H2O = 2-formamido-N(1)-(5-O-phospho-beta-D-ribosyl)acetamidine + L-glutamate + ADP + phosphate + H(+) [RHEA:17129]
  L-glutamine + H2O = L-glutamate + NH4(+) [RHEA:15889]
Step 2 of 2: phosphoribosylformylglycinamidine cyclo-ligase (EC 6.3.3.1). Genes: purM (Cabther_A0842, G2LIE1)
  2-formamido-N(1)-(5-O-phospho-beta-D-ribosyl)acetamidine + ATP = 5-amino-1-(5-phospho-beta-D-ribosyl)imidazole + ADP + phosphate + H(+) [RHEA:23032]

Sub-pathway: 5-amino-1-(5-phospho-D-ribosyl)imidazole-4-carboxylate from 5-amino-1-(5-phospho-D-ribosyl)imidazole (N5-CAIR route)
Step 1 of 2: 5-(carboxyamino)imidazole ribonucleotide synthase (EC 6.3.4.18). Genes: purK (Cabther_B0688, G2LKS9)
  5-amino-1-(5-phospho-beta-D-ribosyl)imidazole + hydrogencarbonate + ATP = 5-carboxyamino-1-(5-phospho-D-ribosyl)imidazole + ADP + phosphate + 2 H(+) [RHEA:19317]
Step 2 of 2: 5-(carboxyamino)imidazole ribonucleotide mutase (EC 5.4.99.18). Genes: purE (Cabther_B0160, G2LJZ7)
  5-carboxyamino-1-(5-phospho-D-ribosyl)imidazole + H(+) = 5-amino-1-(5-phospho-D-ribosyl)imidazole-4-carboxylate [RHEA:13193]

Sub-pathway: 5-amino-1-(5-phospho-D-ribosyl)imidazole-4-carboxamide from 5-amino-1-(5-phospho-D-ribosyl)imidazole-4-carboxylate
Step 1 of 2: phosphoribosylaminoimidazolesuccinocarboxamide synthase (EC 6.3.2.6). Genes: purC (Cabther_A1789, G2LF02)
  5-amino-1-(5-phospho-D-ribosyl)imidazole-4-carboxylate + L-aspartate + ATP = (2S)-2-[5-amino-1-(5-phospho-beta-D-ribosyl)imidazole-4-carboxamido]succinate + ADP + phosphate + 2 H(+) [RHEA:22628]
Step 2 of 2: adenylosuccinate lyase (EC 4.3.2.2). Genes: Cabther_A1257 (G2LEM7)
  (2S)-2-[5-amino-1-(5-phospho-beta-D-ribosyl)imidazole-4-carboxamido]succinate = 5-amino-1-(5-phospho-beta-D-ribosyl)imidazole-4-carboxamide + fumarate [RHEA:23920]
  N(6)-(1,2-dicarboxyethyl)-AMP = fumarate + AMP [RHEA:16853]
